Coenzyme A biosynthesis in Paracoccus lutimaris

Class: Cofactor biosynthesis. Proteins placed by automatic annotation (unreviewed entries).

Sub-pathway: CoA from (R)-pantothenate
Step 1 of 5: pantothenate kinase (EC 2.7.1.33). Genes: coaX (DFP89_10598, A0A368Z076)
  (R)-pantothenate + ATP = (R)-4'-phosphopantothenate + ADP + H(+) [RHEA:16373]
Step 3 of 5: phosphopantothenoylcysteine decarboxylase (EC 4.1.1.36); phosphopantothenate--cysteine ligase (CTP) (EC 6.3.2.5). Genes: coaBC (DFP89_11034, A0A368YT33)
  N-[(R)-4-phosphopantothenoyl]-L-cysteine + H(+) = (R)-4'-phosphopantetheine + CO2 [RHEA:16793]
  (R)-4'-phosphopantothenate + L-cysteine + CTP = N-[(R)-4-phosphopantothenoyl]-L-cysteine + CMP + diphosphate + H(+) [RHEA:19397]
Step 4 of 5: pantetheine-phosphate adenylyltransferase (EC 2.7.7.3). Genes: coaD (DFP89_10484, A0A368Z650)
  (R)-4'-phosphopantetheine + ATP + H(+) = 3'-dephospho-CoA + diphosphate [RHEA:19801]
Step 5 of 5: dephospho-CoA kinase (EC 2.7.1.24). Genes: coaE (DFP89_10918, A0A368YXZ3)
  3'-dephospho-CoA + ATP = ADP + CoA + H(+) [RHEA:18245]
